4 hydroxyphenylacetate catabolism in Terracidiphilus gabretensis S55
Subsystem of EMBL GEMs Terracidiphilus gabretensis S55, a genome-scale metabolic model of Terracidiphilus gabretensis S55. It holds 6 reactions and 3 genes.
The model file names no subsystems; reactions are grouped by the subsystem or pathway that their identifiers have in BiGG, VMH, KEGG or MetaCyc, so a group may be only a fragment of its pathway.

- O2 + 3-4-Dihydroxyphenylacetate -> H+ + 2-Hydroxy-5-carboxymethylmuconate-Semialdehyde in the cytosol. 3 4 dihydroxyphenylacetate 2 3 dioxygenase (EC 1.13.11.15), no gene assigned.
- H2O + Nicotinamide adenine dinucleotide + 2-Hydroxy-5-carboxymethylmuconate-Semialdehyde -> 2 H+ + Nicotinamide adenine dinucleotide - reduced + 5-Carboxymethyl-2-hydroxymuconate in the cytosol. 4 carboxy 2 hydroxymuconate 6 semialdehyde dehydrogenase (EC 1.2.1.60), encoded by WP_058185655.1.
- 5-Carboxymethyl-2-hydroxymuconate -> 5-Carboxy-2-oxohept-3-enedioate in the cytosol. 5 carboxymethyl 2 hydroxymuconate delta isomerase (EC 5.3.3.10), encoded by WP_082662052.1.
- H+ + 5-Carboxy-2-oxohept-3-enedioate -> CO2 + 2-Hydroxyhepta-2-4-dienedioate in the cytosol. 5 carboxy 2 oxohept 3 enedioate decarboxylation, encoded by WP_058187672.1.
- H2O + 2-Hydroxyhepta-2-4-dienedioate -> 4-Hydroxy-2-ketopimelate in the cytosol. 2hh24dd hydratase, no gene assigned.
- 4-Hydroxy-2-ketopimelate -> Pyruvate + Succinic semialdehyde in the cytosol. 4h2kpi Lyase (EC 4.1.2.52), no gene assigned.

Genes: WP_058185655.1, WP_082662052.1, WP_058187672.1